Organism: Anoxybacteroides amylolyticum. Proteins placed by automatic annotation (unreviewed entries).

Sub-pathway: D-alanine from L-alanine
Step 1 of 1: alanine racemase (EC 5.1.1.1). Genes: alr (GFC30_3326, A0A167TU85)
  L-alanine = D-alanine [RHEA:20249]

Pathway: D-alanine biosynthesis (amino-acid biosynthesis) in Anoxybacteroides amylolyticum.
